# Protein biosynthesis > mRNA quality control > NMD Nonsense-Mediated Decay > SMG1C protein kinase complex

Organism: Schrenkiella parvula
Source: MapMan bin assignment (PLAZA 5.0)

Protein biosynthesis > mRNA quality control > NMD Nonsense-Mediated Decay > SMG1C protein kinase complex > kinase component SMG1 (1):
Sp3g29240

Identifier: 17.3.2.2
Parent bin: Protein biosynthesis > mRNA quality control > NMD Nonsense-Mediated Decay
Child terms with annotated genes: Protein biosynthesis > mRNA quality control > NMD Nonsense-Mediated Decay > SMG1C protein kinase complex > kinase component SMG1 (1)
